L-Arabinose Degradation I (PW339715)

Organism: Grimontia hollisae CIP 101886
Category: Metabolic
Propagated by homology from PW002103

Reactions among these elements
1.  L-ribulose 5-phosphate => Xylulose 5-phosphate; catalysed by L-ribulose-5-phosphate 4-epimerase

Compounds and other labels in the diagram
Adenosine diphosphate; Adenosine triphosphate; Hydrogen Ion; L-Arabinose; L-Ribulose;  L-ribulose 5-phosphate; Phosphate; Xylulose 5-phosphate

Description
L-arabinose enters E. coli unphosphorylated via a low-affinity proton-driven transporter (AraE) or a high-affinity ATP-driven system (AraFGH). Following entry, it is converted to L-ribulose-5-phosphate by an isomerase and kinase. L-ribulose-5-phosphate is then converted by an epimerase to the pentose phosphate pathway intermediate, D-xylulose-5-phosphate. D-xylulose-5-phosphate then enters metabolism pathways to become precursor metabolites, reducing power and metabolic energy.